Regulon: Pbr027423.1 targets
Species: Pyrus bretschneideri
Database: PlantRegMap
Method: promoter scan with the factor's binding motif, no further support

Genes with the motif in their promoter (257):
Pbr000042.1, Pbr000123.1, Pbr000397.1, Pbr000919.1, Pbr000931.1, Pbr001032.1, Pbr001067.1, Pbr001183.1, Pbr001420.1, Pbr001430.1, Pbr001532.1, Pbr001574.1, Pbr002282.1, Pbr002287.1, Pbr002375.1, Pbr002885.1, Pbr003046.1, Pbr003197.1, Pbr003245.1, Pbr003247.1, Pbr003360.2, Pbr003451.1, Pbr003488.1, Pbr003581.1, Pbr003758.1,
Pbr004386.2, Pbr004462.1, Pbr004495.1, Pbr004609.1, Pbr004891.1, Pbr004893.1, Pbr004923.1, Pbr005484.1, Pbr005539.1, Pbr005770.1, Pbr006273.1, Pbr006383.1, Pbr006782.1, Pbr007063.1, Pbr007330.1, Pbr007369.1, Pbr008000.1, Pbr008243.1, Pbr008256.1, Pbr008275.1, Pbr008431.1, Pbr008627.1, Pbr008672.1, Pbr008710.1, Pbr008762.1,
Pbr008844.1, Pbr008910.2, Pbr009169.1, Pbr009190.1, Pbr009277.2, Pbr009419.1, Pbr009466.1, Pbr009528.1, Pbr009574.1, Pbr009671.1, Pbr009672.1, Pbr009933.1, Pbr010204.1, Pbr010546.1, Pbr010628.1, Pbr010667.1, Pbr010680.1, Pbr010685.1, Pbr010857.1, Pbr011347.1, Pbr011363.1, Pbr011398.1, Pbr011475.1, Pbr011585.2, Pbr011971.1,
Pbr012238.1, Pbr012247.1, Pbr012255.1, Pbr012265.1, Pbr012460.1, Pbr012603.1, Pbr012640.1, Pbr012748.1, Pbr012773.1, Pbr012790.1, Pbr013030.1, Pbr013241.1, Pbr013366.1, Pbr013466.3, Pbr013614.1, Pbr013680.1, Pbr014146.1, Pbr014147.1, Pbr014224.1, Pbr014250.1, Pbr014348.1, Pbr014545.1, Pbr014578.1, Pbr014591.1, Pbr014794.1,
Pbr014801.1, Pbr014877.1, Pbr014983.1, Pbr015025.1, Pbr015098.1, Pbr015158.1, Pbr015298.1, Pbr015392.1, Pbr015487.1, Pbr015569.1, Pbr015576.1, Pbr015761.1, Pbr015879.2, Pbr015952.1, Pbr016113.1, Pbr016179.1, Pbr016310.4, Pbr016450.1, Pbr016491.1, Pbr017133.1, Pbr017166.1, Pbr017330.1, Pbr017357.1, Pbr017393.1, Pbr017533.1,
Pbr017573.1, Pbr017586.1, Pbr017778.1, Pbr018068.1, Pbr018169.1, Pbr018243.2, Pbr018411.1, Pbr018437.1, Pbr018479.1, Pbr018486.1, Pbr018495.1, Pbr018552.1, Pbr018611.1, Pbr018853.1, Pbr018940.1, Pbr019091.1, Pbr019493.1, Pbr019667.1, Pbr020032.1, Pbr020034.1, Pbr020088.1, Pbr020093.1, Pbr020215.1, Pbr020229.1, Pbr020304.1,
Pbr020376.1, Pbr020608.1, Pbr020847.1, Pbr020977.1, Pbr021029.1, Pbr021307.1, Pbr021603.1, Pbr021889.1, Pbr022355.2, Pbr022473.1, Pbr022871.1, Pbr023138.1, Pbr023277.1, Pbr023452.1, Pbr024321.1, Pbr024458.1, Pbr024590.1, Pbr025051.1, Pbr025198.1, Pbr025680.1, Pbr025737.1, Pbr025930.1, Pbr026108.1, Pbr026235.1, Pbr026267.1,
Pbr026602.1, Pbr026719.1, Pbr026915.1, Pbr027217.2, Pbr027347.1, Pbr027476.1, Pbr027484.1, Pbr027555.2, Pbr027872.1, Pbr028199.1, Pbr028231.1, Pbr028474.1, Pbr028588.1, Pbr028967.1, Pbr029539.1, Pbr029898.1, Pbr030206.1, Pbr030240.1, Pbr030279.1, Pbr030287.1, Pbr030373.1, Pbr030481.1, Pbr030789.1, Pbr031073.1, Pbr031607.1,
Pbr031686.1, Pbr031769.1, Pbr031882.2, Pbr031990.1, Pbr032349.1, Pbr032514.1, Pbr032531.1, Pbr032845.1, Pbr033123.2, Pbr033132.1, Pbr033401.1, Pbr033760.1, Pbr033902.1, Pbr034314.1, Pbr034733.1, Pbr034826.1, Pbr035065.1, Pbr035477.1, Pbr036052.1, Pbr036084.1, Pbr036144.1, Pbr036377.1, Pbr037110.2, Pbr037125.1, Pbr037313.1,
Pbr037374.1, Pbr037599.1, Pbr037997.1, Pbr038055.1, Pbr038488.1, Pbr038535.1, Pbr038558.1, Pbr039010.1, Pbr039098.1, Pbr039126.1, Pbr039271.1, Pbr039350.1, Pbr039420.1, Pbr039574.1, Pbr040012.1, Pbr040149.1, Pbr040202.1, Pbr040231.1, Pbr040336.1, Pbr040540.1, Pbr040621.1, Pbr041168.1, Pbr041437.1, Pbr041480.1, Pbr042022.1,
Pbr042476.2, Pbr042674.1, Pbr042717.1, Pbr042735.1, Pbr042817.1, Pbr042820.1, Pbr042887.1
